(R)-pantothenate biosynthesis in Parasedimentitalea marina

Class: Cofactor biosynthesis. Proteins placed by automatic annotation (unreviewed entries).

Sub-pathway: (R)-pantoate from 3-methyl-2-oxobutanoate
Step 1 of 2: 3-methyl-2-oxobutanoate hydroxymethyltransferase (EC 2.1.2.11). Genes: panB (EBB79_00095, A0A3T0MXF4)
  (6R)-5,10-methylene-5,6,7,8-tetrahydrofolate + 3-methyl-2-oxobutanoate + H2O = 2-dehydropantoate + (6S)-5,6,7,8-tetrahydrofolate [RHEA:11824]
Step 2 of 2: 2-dehydropantoate 2-reductase (EC 1.1.1.169). Genes: EBB79_09110 (A0A3T0N1Z6), EBB79_21245 (A0A3T0N816)
  (R)-pantoate + NADP(+) = 2-dehydropantoate + NADPH + H(+) [RHEA:16233]

Sub-pathway: (R)-pantothenate from (R)-pantoate and beta-alanine
Step 1 of 1: pantoate--beta-alanine ligase (AMP-forming) (EC 6.3.2.1). Genes: panC (EBB79_00100, A0A3T0MXG6)
  (R)-pantoate + beta-alanine + ATP = (R)-pantothenate + AMP + diphosphate + H(+) [RHEA:10912]
